Achn281151 targets
Actinidia chinensis, PlantRegMap

Method: promoter scan with the factor's binding motif, no further support

Genes with the motif in their promoter (801):
Achn000761 Achn000881 Achn001021 Achn001291 Achn001361 Achn002021 Achn002401 Achn002671 Achn005551 Achn005791 Achn006091 Achn007631 Achn007831 Achn007861 Achn007921 Achn008001 Achn008071 Achn008281 Achn008491 Achn008591 Achn009541 Achn009871 Achn009901 Achn010101 Achn010991
Achn011111 Achn011981 Achn013401 Achn013781 Achn014071 Achn014601 Achn014731 Achn014751 Achn014841 Achn014861 Achn015081 Achn015411 Achn015731 Achn015901 Achn016931 Achn017981 Achn018561 Achn020371 Achn021501 Achn021641 Achn022271 Achn022321 Achn022401 Achn023661 Achn024321
Achn024981 Achn025391 Achn026011 Achn026971 Achn027071 Achn027201 Achn027231 Achn027321 Achn027451 Achn028021 Achn029601 Achn029841 Achn030311 Achn032281 Achn032511 Achn033041 Achn033221 Achn033651 Achn033851 Achn034341 Achn034421 Achn034711 Achn035311 Achn035851 Achn037401
Achn039111 Achn039331 Achn039721 Achn040141 Achn040711 Achn040951 Achn041131 Achn041141 Achn041451 Achn041491 Achn043311 Achn043631 Achn043681 Achn044041 Achn044481 Achn044601 Achn045451 Achn046651 Achn047231 Achn047561 Achn047571 Achn047761 Achn048521 Achn048871 Achn050241
Achn050261 Achn050471 Achn051141 Achn051211 Achn052541 Achn053141 Achn053301 Achn053621 Achn053761 Achn053891 Achn055241 Achn056481 Achn056791 Achn057231 Achn058111 Achn058521 Achn059981 Achn060161 Achn061451 Achn062481 Achn062801 Achn063271 Achn063991 Achn064521 Achn064641
Achn064771 Achn065781 Achn065801 Achn066851 Achn066951 Achn067001 Achn067601 Achn067691 Achn067981 Achn068381 Achn068391 Achn068931 Achn068971 Achn070141 Achn070481 Achn070531 Achn070661 Achn071061 Achn071761 Achn072421 Achn072591 Achn072631 Achn073371 Achn076381 Achn076931
Achn077111 Achn077531 Achn078341 Achn078511 Achn078801 Achn079531 Achn079901 Achn080221 Achn080261 Achn080471 Achn081091 Achn082801 Achn083771 Achn084841 Achn084951 Achn085451 Achn085741 Achn086021 Achn086421 Achn087451 Achn088191 Achn088791 Achn088851 Achn090051 Achn090571
Achn090671 Achn091801 Achn092571 Achn092991 Achn094721 Achn094851 Achn094911 Achn095011 Achn096571 Achn096851 Achn097161 Achn097931 Achn097941 Achn098011 Achn098191 Achn098251 Achn098511 Achn098991 Achn099511 Achn099711 Achn099741 Achn099901 Achn100791 Achn101001 Achn101201
Achn101251 Achn101371 Achn102071 Achn102471 Achn102541 Achn102981 Achn103261 Achn103421 Achn104191 Achn104421 Achn105211 Achn105501 Achn105591 Achn105811 Achn105861 Achn106441 Achn106491 Achn106651 Achn106961 Achn106971 Achn107771 Achn109391 Achn109511 Achn109871 Achn111621
Achn111961 Achn112131 Achn112261 Achn113801 Achn114741 Achn115041 Achn115201 Achn116381 Achn116741 Achn116901 Achn118051 Achn118111 Achn118151 Achn118411 Achn118621 Achn118681 Achn118921 Achn118931 Achn119271 Achn120031 Achn120801 Achn121341 Achn121411 Achn121801 Achn122241
Achn122441 Achn122621 Achn124161 Achn125191 Achn125371 Achn125531 Achn127351 Achn127621 Achn128171 Achn128491 Achn128991 Achn130021 Achn130281 Achn130551 Achn130771 Achn131061 Achn131321 Achn131401 Achn131621 Achn132791 Achn133331 Achn133471 Achn133501 Achn134091 Achn134481
Achn135461 Achn135561 Achn136741 Achn136821 Achn136921 Achn137281 Achn137521 Achn138001 Achn139231 Achn139901 Achn139971 Achn140101 Achn140771 Achn140981 Achn141121 Achn141571 Achn141591 Achn141671 Achn143161 Achn144031 Achn144111 Achn144501 Achn144761 Achn146201 Achn148771
Achn149091 Achn149551 Achn149571 Achn150101 Achn150411 Achn150531 Achn151441 Achn152451 Achn152971 Achn153481 Achn153521 Achn154081 Achn154151 Achn154461 Achn155491 Achn155661 Achn156011 Achn156021 Achn156161 Achn156611 Achn156791 Achn156911 Achn157421 Achn157471 Achn158331
Achn158351 Achn158581 Achn158591 Achn158831 Achn159251 Achn159751 Achn159961 Achn160281 Achn160301 Achn160721 Achn161701 Achn162211 Achn163061 Achn165091 Achn165751 Achn166351 Achn166571 Achn167151 Achn167331 Achn169341 Achn169991 Achn170421 Achn170921 Achn171691 Achn172001
Achn172281 Achn172601 Achn172701 Achn173071 Achn173231 Achn173351 Achn173721 Achn173861 Achn174391 Achn174441 Achn174591 Achn174891 Achn175821 Achn176221 Achn176411 Achn176771 Achn177121 Achn177151 Achn177701 Achn177971 Achn178801 Achn179041 Achn179081 Achn179131 Achn180131
Achn180581 Achn180671 Achn180681 Achn180801 Achn180871 Achn181941 Achn182001 Achn182011 Achn182171 Achn183191 Achn183281 Achn184171 Achn184471 Achn184991 Achn185541 Achn185561 Achn185671 Achn185951 Achn185971 Achn186251 Achn186781 Achn187131 Achn187311 Achn187481 Achn187991
Achn188331 Achn188591 Achn188891 Achn191501 Achn191901 Achn191931 Achn192901 Achn193081 Achn193171 Achn194401 Achn195931 Achn195991 Achn196301 Achn196851 Achn196861 Achn196951 Achn199391 Achn200431 Achn200741 Achn201141 Achn201251 Achn203591 Achn203841 Achn204451 Achn204651
Achn204891 Achn205171 Achn205321 Achn205381 Achn205481 Achn205681 Achn205831 Achn206181 Achn207161 Achn208091 Achn208351 Achn208831 Achn209111 Achn209711 Achn210231 Achn210691 Achn212851 Achn213201 Achn213481 Achn213851 Achn214611 Achn214671 Achn215431 Achn215471 Achn216011
Achn216061 Achn217791 Achn218091 Achn218571 Achn218861 Achn218901 Achn219051 Achn219931 Achn221501 Achn221611 Achn221761 Achn221791 Achn222111 Achn222271 Achn223221 Achn223941 Achn224611 Achn224941 Achn225411 Achn225451 Achn226911 Achn226941 Achn227601 Achn227961 Achn228181
Achn228711 Achn229051 Achn229281 Achn231261 Achn231571 Achn232161 Achn232741 Achn233001 Achn233361 Achn233651 Achn234141 Achn235011 Achn237291 Achn237331 Achn237721 Achn238421 Achn238701 Achn239271 Achn239341 Achn239751 Achn240331 Achn240421 Achn240681 Achn241221 Achn241301
Achn241571 Achn241711 Achn241861 Achn241981 Achn242111 Achn243051 Achn243121 Achn243461 Achn244101 Achn244261 Achn244441 Achn245231 Achn246971 Achn247071 Achn247251 Achn247311 Achn248231 Achn248271 Achn249891 Achn250011 Achn250181 Achn250251 Achn251241 Achn252551 Achn252641
Achn253271 Achn253371 Achn253851 Achn254501 Achn254791 Achn254991 Achn255011 Achn255641 Achn255661 Achn255981 Achn257231 Achn257521 Achn257641 Achn257801 Achn258161 Achn258231 Achn260261 Achn260431 Achn262011 Achn262791 Achn263041 Achn263061 Achn263191 Achn264551 Achn265091
Achn265751 Achn265961 Achn265981 Achn266051 Achn266161 Achn266371 Achn267181 Achn267431 Achn267841 Achn268391 Achn269301 Achn269951 Achn270631 Achn271031 Achn271311 Achn272041 Achn272351 Achn272881 Achn272911 Achn273371 Achn273691 Achn273821 Achn274601 Achn274941 Achn275261
Achn275411 Achn275691 Achn276021 Achn276551 Achn276631 Achn276751 Achn277481 Achn277721 Achn277821 Achn277941 Achn278851 Achn279141 Achn279801 Achn280451 Achn281111 Achn281741 Achn281861 Achn282321 Achn283441 Achn283891 Achn284531 Achn284691 Achn285451 Achn285541 Achn286001
Achn286151 Achn286431 Achn286781 Achn286891 Achn287031 Achn290171 Achn290231 Achn291071 Achn291941 Achn291971 Achn292591 Achn295481 Achn296331 Achn296451 Achn296691 Achn296881 Achn296981 Achn298311 Achn298721 Achn299901 Achn300641 Achn300951 Achn302151 Achn302501 Achn302691
Achn303141 Achn303511 Achn303671 Achn303771 Achn304601 Achn305071 Achn306121 Achn306751 Achn307231 Achn309151 Achn309421 Achn309901 Achn310631 Achn310691 Achn310911 Achn313041 Achn313601 Achn313811 Achn314851 Achn316151 Achn316881 Achn317051 Achn317841 Achn318191 Achn318281
Achn318481 Achn320021 Achn320311 Achn320471 Achn320631 Achn321921 Achn322971 Achn323581 Achn323591 Achn324631 Achn324681 Achn325631 Achn326161 Achn328471 Achn328521 Achn329621 Achn330091 Achn330121 Achn332841 Achn333321 Achn333411 Achn333511 Achn335261 Achn335481 Achn335971
Achn336161 Achn336351 Achn336531 Achn337051 Achn337251 Achn337281 Achn338211 Achn338751 Achn338971 Achn339051 Achn339301 Achn339541 Achn339931 Achn340371 Achn341221 Achn341291 Achn341971 Achn342391 Achn342641 Achn342911 Achn343121 Achn343241 Achn343991 Achn344191 Achn344411
Achn344521 Achn344651 Achn344971 Achn346131 Achn346761 Achn347871 Achn348231 Achn348501 Achn348641 Achn348761 Achn348861 Achn349081 Achn349091 Achn349161 Achn349471 Achn349671 Achn349751 Achn350311 Achn350371 Achn351481 Achn352061 Achn352201 Achn353751 Achn354351 Achn354681
Achn354761 Achn354811 Achn354821 Achn356271 Achn357051 Achn357121 Achn357411 Achn357831 Achn360271 Achn360391 Achn360731 Achn360911 Achn361871 Achn363501 Achn363661 Achn364261 Achn364401 Achn365101 Achn365111 Achn365691 Achn366001 Achn366571 Achn366991 Achn367081 Achn367671
Achn368071 Achn368211 Achn368481 Achn368801 Achn369091 Achn369241 Achn369341 Achn369931 Achn371171 Achn371861 Achn371941 Achn372021 Achn372501 Achn372521 Achn372571 Achn373021 Achn373191 Achn373221 Achn373391 Achn373971 Achn375101 Achn375251 Achn375641 Achn376121 Achn376441
Achn376581 Achn377671 Achn378971 Achn379071 Achn379581 Achn379901 Achn381521 Achn381551 Achn382861 Achn382981 Achn383061 Achn383531 Achn383661 Achn383801 Achn384061 Achn384321 Achn384341 Achn384451 Achn385311 Achn385381 Achn386041 Achn386911 Achn387331 Achn388641 Achn389371
Achn390881
